Staphyloxanthin biosynthesis in Halobacillus litoralis

Class: Carotenoid biosynthesis. Proteins placed by automatic annotation (unreviewed entries).

Other members. Genes: GLV98_10850 (A0A845E742)
